Organism: Zea mays
Source: MapMan bin assignment (MapMan store resource 537)

Genes assigned to this bin (2):
- grmzm5g866223
- ndhI (NADH dehydrogenase subunit I)

MapMan bin: Photosynthesis > photophosphorylation > chlororespiration > NADH dehydrogenase-like (NDH) complex > subcomplex A > component NdhI
Identifier: 1.1.8.1.2.2
Parent bin: Photosynthesis > photophosphorylation > chlororespiration > NADH dehydrogenase-like (NDH) complex > subcomplex A
